Pathway: Naphthalene degradation - Clostridium argentinense
KEGG pathway carg00626
Organism: Clostridium argentinense (Prokaryotes > Bacteria > Clostridia > Clostridium)
The steps and any description are KEGG's general ones. This genome's genes are matched to them by orthology.
Class: Metabolism > Xenobiotics biodegradation and metabolism

Reactions
1-Hydroxymethylnaphthalene => 1-Naphthaldehyde. 1-Hydroxymethylnaphthalene + NAD+ <=> 1-Naphthaldehyde + NADH + H+ (R06917, EC 1.1.1.1). Catalysed by S-(hydroxymethyl)glutathione dehydrogenase / alcohol dehydrogenase: RSJ17_17045; acetaldehyde dehydrogenase / alcohol dehydrogenase: RSJ17_04940.
(2-Naphthyl)methanol => 2-Naphthaldehyde. (2-Naphthyl)methanol + NAD+ <=> 2-Naphthaldehyde + NADH + H+ (R06927, EC 1.1.1.1). Catalysed by S-(hydroxymethyl)glutathione dehydrogenase / alcohol dehydrogenase: RSJ17_17045; acetaldehyde dehydrogenase / alcohol dehydrogenase: RSJ17_04940.

Compounds on the reference map, across all species
Catechol; Succinyl-CoA; 2,5-Dihydroxybenzoate; Salicylate; Naphthalene; (2-Naphthyl)methanol; 2,3-Dihydroxytoluene; Naphthalene-1,2-diol; 1-Hydroxy-2-naphthoate; cis-1,2-Dihydronaphthalene-1,2-diol; Salicylaldehyde; trans-o-Hydroxybenzylidenepyruvate; 2-Hydroxychromene-2-carboxylate; 4-Methylcatechol; 1-Methylnaphthalene; cis-1,2-Dihydroxy-1,2-dihydro-8-methylnaphthalene; 1,2-Dihydroxy-8-methylnaphthalene; 2-Hydroxy-8-methylchromene-2-carboxylate; 2-Hydroxy-3-methylbenzalpyruvate; 3-Methylsalicylaldehyde; 3-Methylsalicylate; 1-Hydroxymethylnaphthalene; 1-Naphthaldehyde; 1-Naphthoic acid; cis-1,2-Dihydroxy-1,2-dihydro-8-carboxynaphthalene; 1,2-Dihydroxy-8-carboxynaphthalene; 2-Carboxy-2-hydroxy-8-carboxychromene; 2-Hydroxy-3-carboxybenzalpyruvate; 3-Formylsalicylic acid; 2-Hydroxyisophthalic acid; 2-Methylnaphthalene; 2-Naphthaldehyde; 4-Formylsalicylic acid; 2-Naphthoic acid; cis-1,2-Dihydroxy-1,2-dihydro-7-methylnaphthalene; 4-Methylsalicylate; cis-1,2-Dihydroxy-1,2-dihydro-7-hydroxymethylnaphthalene; 1,2-Dihydroxy-7-hydroxymethylnaphthalene; 2-Hydroxy-7-hydroxymethylchromene-2-carboxylate; 2-Hydroxy-4-hydroxymethylbenzalpyruvate; 4-Hydroxymethylsalicylaldehyde; 4-Hydroxymethylsalicylate; 4-Hydroxymethylcatechol; 5,6,7,8-Tetrahydro-2-naphthoic acid; cis-2-Carboxycyclohexyl-acetic acid; Decahydro-2-naphthoic acid; Tetralin; 2-Naphtylmethylsuccinic acid; Naphthyl-2-methyl-succinyl-CoA; Naphthyl-2-methylene-succinyl-CoA; Naphthyl-2-hydroxymethyl-succinyl CoA; Naphthyl-2-oxomethyl-succinyl-CoA; 2-Naphthoyl-CoA; 1,6-Naphthalenedisulfonic acid; 2,6-Naphthalenedisulfonic acid; 1,2-Dihydroxynaphthalene-6-sulfonate; (Z)-4-(2-Hydroxy-5-sulfonatophenyl)-2-oxo-3-butenoate; 5-Sulfosalicylate; 1-Naphthalenesulfonic acid; 2-Naphthalenesulfonic acid

Related pathways
Tyrosine metabolism; Benzoate degradation
